L-homocysteine biosynthesis in Novilysobacter ciconiae

Class: Amino-acid biosynthesis. Proteins placed by automatic annotation (unreviewed entries).

Sub-pathway: L-homocysteine from S-adenosyl-L-homocysteine
Step 1 of 1: adenosylhomocysteinase (EC 3.13.2.1). Genes: ahcY (INQ41_02785, A0A7S6ZST0)
  S-adenosyl-L-homocysteine + H2O = L-homocysteine + adenosine [RHEA:21708]
